Fatty acid synthesis in Leuconostoc citreum LBAE E16
Subsystem of AGORA2 Leuconostoc citreum LBAE E16, a genome-scale metabolic model of Leuconostoc citreum LBAE E16, version 2.01. It holds 117 reactions and 8 genes.
Reactions are grouped by the subsystem they have in other AGORA2 strains.

1. 2-methylpropionyl-ACPmalonyl-[acyl-carrier-protein] C-acyltransferase (decarboxylating) (3OAS2M3), EC 2.3.1.41
   2-methylpropionyl-ACP,isobutyryl-ACP + H+ + Malonyl-[acyl-carrier protein] -> 4-methyl-3-oxo-pentanoyl-ACP + acyl carrier protein + CO2  (cytoplasm)
   Genes: LEUCOE16_RS02850 and (LEUCOE16_RS03240 or LEUCOE16_RS02875)

2. 4-methyl-3-oxo-pentanoyl-ACPNADP+ oxidoreductase (3OAR4M5), EC 1.1.1.100
   4-methyl-3-oxo-pentanoyl-ACP + H+ + NADPH <-> 4-methyl-3-hydroxy-pentanoyl-ACP + NADP+  (cytoplasm)
   Genes: LEUCOE16_RS02855 or LEUCOE16_RS00275

3. 3-methylbutanoyl-ACPmalonyl-[acyl-carrier-protein] C-acyltransferase (decarboxylating) (3OAS3M4), EC 2.3.1.41
   3-methylbutanoyl-ACP,isovaleryl-ACP + H+ + Malonyl-[acyl-carrier protein] -> 5-methyl-3-oxo-hexanoyl-ACP + acyl carrier protein + CO2  (cytoplasm)
   Genes: LEUCOE16_RS02850 and (LEUCOE16_RS02875 or LEUCOE16_RS03240)

4. 5-methyl-3-oxo-hexanoyl-ACPNADP+ oxidoreductase (3OAR5M6), EC 1.1.1.100
   5-methyl-3-oxo-hexanoyl-ACP + H+ + NADPH <-> 5-methyl-3-hydroxy-hexanoyl-ACP + NADP+  (cytoplasm)
   Genes: LEUCOE16_RS00275 or LEUCOE16_RS02855

5. 5-methyl-3-hydroxy-hexanoyl-ACP hydro-lyase (3HAD5M6), EC 4.2.1.59
   5-methyl-3-hydroxy-hexanoyl-ACP -> 5-methyl-trans-hex-2-enoyl-ACP + H2O  (cytoplasm)

6. 5mthex2eACP[c][e]:nad[c]P+ oxidoreductase (A-specific) (EAR5M6), EC 1.3.1.10
   5-methyl-trans-hex-2-enoyl-ACP + H+ + NADPH -> 5-methyl-hexanoyl-ACP + NADP+  (cytoplasm)
   Genes: LEUCOE16_RS08520 or LEUCOE16_RS01195

7. 5-methyl-hexanoyl-ACPmalonyl-[acyl-carrier-protein] C-acyltransferase (decarboxylating) (3OAS5M6), EC 2.3.1.41
   5-methyl-hexanoyl-ACP + H+ + Malonyl-[acyl-carrier protein] -> 7-methyl-3-oxo-octanoyl-ACP + acyl carrier protein + CO2  (cytoplasm)
   Genes: (LEUCOE16_RS03240 or LEUCOE16_RS02875) and LEUCOE16_RS02850

8. 7-methyl-3-oxo-octanoyl-ACPNADP+ oxidoreductase (3OAR7M8), EC 1.1.1.100
   7-methyl-3-oxo-octanoyl-ACP + H+ + NADPH <-> 7-methyl-3-hydroxy-octanoyl-ACP + NADP+  (cytoplasm)
   Genes: LEUCOE16_RS00275 or LEUCOE16_RS02855

9. 7-methyl-3-hydroxy-octanoyl-ACP hydro-lyase (3HAD7M8), EC 4.2.1.59
   7-methyl-3-hydroxy-octanoyl-ACP -> 7-methyl-trans-oct-2-enoyl-ACP + H2O  (cytoplasm)

10. 7mtoct2eACP[c][e]:nad[c]P+ oxidoreductase (A-specific) (EAR7M8), EC 1.3.1.10
   7-methyl-trans-oct-2-enoyl-ACP + H+ + NADPH -> 7-methyl-octanoyl-ACP + NADP+  (cytoplasm)
   Genes: LEUCOE16_RS01195 or LEUCOE16_RS08520

11. 7-methyl-octanoyl-ACPmalonyl-[acyl-carrier-protein] C-acyltransferase (decarboxylating) (3OAS7M8), EC 2.3.1.41
   7-methyl-octanoyl-ACP + H+ + Malonyl-[acyl-carrier protein] -> 9-methyl-3-oxo-decanoyl-ACP + acyl carrier protein + CO2  (cytoplasm)
   Genes: LEUCOE16_RS02850 and (LEUCOE16_RS03240 or LEUCOE16_RS02875)

12. 9-methyl-3-oxo-decanoyl-ACPNADP+ oxidoreductase (3OAR9M10), EC 1.1.1.100
   9-methyl-3-oxo-decanoyl-ACP + H+ + NADPH <-> 9-methyl-3-hydroxy-decanoyl-ACP + NADP+  (cytoplasm)
   Genes: LEUCOE16_RS02855 or LEUCOE16_RS00275

13. 9-methyl-3-hydroxy-decanoyl-ACP hydro-lyase (3HAD9M10), EC 4.2.1.59
   9-methyl-3-hydroxy-decanoyl-ACP -> 9-methyl-trans-dec-2-enoyl-ACP + H2O  (cytoplasm)

14. 9mtdec2eACP[c][e]:nad[c]P+ oxidoreductase (A-specific (EAR9M10), EC 1.3.1.10
   9-methyl-trans-dec-2-enoyl-ACP + H+ + NADPH -> 9-methyl-decanoyl-ACP + NADP+  (cytoplasm)
   Genes: LEUCOE16_RS01195 or LEUCOE16_RS08520

15. 9-methyl-decanoyl-ACPmalonyl-[acyl-carrier-protein] C-acyltransferase (decarboxylating) (3OAS9M10), EC 2.3.1.41
   9-methyl-decanoyl-ACP + H+ + Malonyl-[acyl-carrier protein] -> 11-methyl-3-oxo-dodecanoyl-ACP + acyl carrier protein + CO2  (cytoplasm)
   Genes: (LEUCOE16_RS03240 or LEUCOE16_RS02875) and LEUCOE16_RS02850

16. 11-methyl-3-oxo-dodecanoyl-ACPNADP+ oxidoreductase (3OAR11M12), EC 1.1.1.100
   11-methyl-3-oxo-dodecanoyl-ACP + H+ + NADPH <-> 11-methyl-3-hydroxy-dodecanoyl-ACP + NADP+  (cytoplasm)
   Genes: LEUCOE16_RS02855 or LEUCOE16_RS00275

17. 11-methyl-3-hydroxy-dodecanoyl-ACP hydro-lyase (3HAD11M12), EC 4.2.1.59
   11-methyl-3-hydroxy-dodecanoyl-ACP -> 11-methyl-trans-dodec-2-enoyl-ACP + H2O  (cytoplasm)

18. 11mtddec2eACP[c][e]:nad[c]P+ oxidoreductase (A-specific) (EAR11M12), EC 1.3.1.10
   11-methyl-trans-dodec-2-enoyl-ACP + H+ + NADPH -> 11-methyl-dodecanoyl-ACP + NADP+  (cytoplasm)
   Genes: LEUCOE16_RS01195 or LEUCOE16_RS08520

19. 11-methyl-dodecanoyl-ACPmalonyl-[acyl-carrier-protein] C-acyltransferase (decarboxylating) (3OAS11M12), EC 2.3.1.41
   11-methyl-dodecanoyl-ACP + H+ + Malonyl-[acyl-carrier protein] -> 13-methyl-3-oxo-tetra-decanoyl-ACP + acyl carrier protein + CO2  (cytoplasm)
   Genes: (LEUCOE16_RS02875 or LEUCOE16_RS03240) and LEUCOE16_RS02850

20. 13-methyl-3-oxo-tetra-decanoyl-ACPNADP+ oxidoreductase (3OAR13M14), EC 1.1.1.100
   13-methyl-3-oxo-tetra-decanoyl-ACP + H+ + NADPH <-> 13-methyl-3-hydroxy-tetra-decanoyl-ACP + NADP+  (cytoplasm)
   Genes: LEUCOE16_RS00275 or LEUCOE16_RS02855

21. 13-methyl-3-hydroxy-tetra-decanoyl-ACP hydro-lyase (3HAD13M14), EC 4.2.1.59
   13-methyl-3-hydroxy-tetra-decanoyl-ACP -> 13-methyl-trans-tetra-dec-2-enoyl-ACP + H2O  (cytoplasm)

22. 13mtmrs2eACP[c][e]:nad[c]P+ oxidoreductase (A-specific) (EAR13M14), EC 1.3.1.10
   13-methyl-trans-tetra-dec-2-enoyl-ACP + H+ + NADPH -> 13-methyl-tetra-decanoyl-ACP + NADP+  (cytoplasm)
   Genes: LEUCOE16_RS01195 or LEUCOE16_RS08520

23. 13-methyl-tetra-decanoyl-ACPmalonyl-[acyl-carrier-protein] C-acyltransferase (decarboxylating) (3OAS13M14), EC 2.3.1.41
   13-methyl-tetra-decanoyl-ACP + H+ + Malonyl-[acyl-carrier protein] -> 15-methyl-3-oxo-hexa-decanoyl-ACP + acyl carrier protein + CO2  (cytoplasm)
   Genes: (LEUCOE16_RS03240 or LEUCOE16_RS02875) and LEUCOE16_RS02850

24. 15-methyl-3-oxo-hexa-decanoyl-ACPNADP+ oxidoreductase (3OAR15M16), EC 1.1.1.100
   15-methyl-3-oxo-hexa-decanoyl-ACP + H+ + NADPH <-> 15-methyl-3-hydroxy-hexa-decanoyl-ACP + NADP+  (cytoplasm)
   Genes: LEUCOE16_RS02855 or LEUCOE16_RS00275

25. 15-methyl-3-hydroxy-hexa-decanoyl-ACP hydro-lyase (3HAD15M16), EC 4.2.1.59
   15-methyl-3-hydroxy-hexa-decanoyl-ACP -> 15-methyl-trans-hexa-dec-2-enoyl-ACP + H2O  (cytoplasm)

26. 15mtpalm2eACP[c][e]:nad[c]P+ oxidoreductase (A-specific) (EAR15M16), EC 1.3.1.10
   15-methyl-trans-hexa-dec-2-enoyl-ACP + H+ + NADPH -> 15-methyl-hexa-decanoyl-ACP + NADP+  (cytoplasm)
   Genes: LEUCOE16_RS01195 or LEUCOE16_RS08520

27. 15-methyl-trans-hexa-dec-2-enoyl-ACPNAD+ oxidoreductase (A-specific) (EAR15M16x), EC 1.3.1.9
   15-methyl-trans-hexa-dec-2-enoyl-ACP + H+ + NADH -> 15-methyl-hexa-decanoyl-ACP + NAD+  (cytoplasm)
   Genes: LEUCOE16_RS08600

28. 13-methyl-trans-tetra-dec-2-enoyl-ACPNAD+ oxidoreductase (A-specific) (EAR13M14x), EC 1.3.1.9
   13-methyl-trans-tetra-dec-2-enoyl-ACP + H+ + NADH -> 13-methyl-tetra-decanoyl-ACP + NAD+  (cytoplasm)
   Genes: LEUCOE16_RS08600

29. 11-methyl-trans-dodec-2-enoyl-ACPNAD+ oxidoreductase (A-specific) (EAR11M12x), EC 1.3.1.9
   11-methyl-trans-dodec-2-enoyl-ACP + H+ + NADH -> 11-methyl-dodecanoyl-ACP + NAD+  (cytoplasm)
   Genes: LEUCOE16_RS08600

30. 9-methyl-trans-dec-2-enoyl-ACPNAD+ oxidoreductase (A-specific) (EAR9M10x), EC 1.3.1.9
   9-methyl-trans-dec-2-enoyl-ACP + H+ + NADH -> 9-methyl-decanoyl-ACP + NAD+  (cytoplasm)
   Genes: LEUCOE16_RS08600

31. 7-methyl-trans-oct-2-enoyl-ACPNAD+ oxidoreductase (A-specific) (EAR7M8x), EC 1.3.1.9
   7-methyl-trans-oct-2-enoyl-ACP + H+ + NADH -> 7-methyl-octanoyl-ACP + NAD+  (cytoplasm)
   Genes: LEUCOE16_RS08600

32. 5-methyl-trans-hex-2-enoyl-ACPNAD+ oxidoreductase (A-specific) (EAR5M6x), EC 1.3.1.9
   5-methyl-trans-hex-2-enoyl-ACP + H+ + NADH -> 5-methyl-hexanoyl-ACP + NAD+  (cytoplasm)
   Genes: LEUCOE16_RS08600

33. 4-methyl-3-oxo-hexanoyl-ACPmalonyl-[acyl-carrier-protein] C-acyltransferase (decarboxylating) (3OAS4M3O6), EC 2.3.1.41
   2-methylbutanoyl-ACP,2-methylbutyryl-ACP + H+ + Malonyl-[acyl-carrier protein] -> 4-methyl-3-oxo-hexanoyl-ACP + acyl carrier protein + CO2  (cytoplasm)
   Genes: (LEUCOE16_RS02875 or LEUCOE16_RS03240) and LEUCOE16_RS02850

34. 4-methyl-3-oxo-hexanoyl-ACPNADP+ oxidoreductase (3OAR4M6), EC 1.1.1.100
   4-methyl-3-oxo-hexanoyl-ACP + H+ + NADPH <-> 4-methyl-3-hydroxy-hexanoyl-ACP + NADP+  (cytoplasm)
   Genes: LEUCOE16_RS02855 or LEUCOE16_RS00275

35. 4-methyl-3-hydroxy-hexanoyl-ACP hydro-lyase (3HAD4M6), EC 4.2.1.59
   4-methyl-3-hydroxy-hexanoyl-ACP -> 4-methyl-trans-hex-2-enoyl-ACP + H2O  (cytoplasm)

36. 4mthex2eACP[c][e]:nad[c]P+ oxidoreductase (A-specific) (EAR4M6), EC 1.3.1.10
   4-methyl-trans-hex-2-enoyl-ACP + H+ + NADPH -> 4-methyl-hexanoyl-ACP + NADP+  (cytoplasm)
   Genes: LEUCOE16_RS08520 or LEUCOE16_RS01195

37. 4-methyl-hexanoyl-ACPmalonyl-[acyl-carrier-protein] C-acyltransferase (decarboxylating) (3OAS4M6), EC 2.3.1.41
   4-methyl-hexanoyl-ACP + H+ + Malonyl-[acyl-carrier protein] -> 6-methyl-3-oxo-octanoyl-ACP + acyl carrier protein + CO2  (cytoplasm)
   Genes: (LEUCOE16_RS03240 or LEUCOE16_RS02875) and LEUCOE16_RS02850

38. 6-methyl-3-oxo-octanoyl-ACPNADP+ oxidoreductase (3OAR6M8), EC 1.1.1.100
   6-methyl-3-oxo-octanoyl-ACP + H+ + NADPH <-> 6-methyl-3-hydroxy-octanoyl-ACP + NADP+  (cytoplasm)
   Genes: LEUCOE16_RS00275 or LEUCOE16_RS02855

39. 6-methyl-3-hydroxy-octanoyl-ACP hydro-lyase (3HAD6M8), EC 4.2.1.59
   6-methyl-3-hydroxy-octanoyl-ACP -> 6-methyl-trans-oct-2-enoyl-ACP + H2O  (cytoplasm)

40. 6mtoct2eACP[c][e]:nad[c]P+ oxidoreductase (A-specific) (EAR6M8), EC 1.3.1.10
   6-methyl-trans-oct-2-enoyl-ACP + H+ + NADPH -> 6-methyl-octanoyl-ACP + NADP+  (cytoplasm)
   Genes: LEUCOE16_RS01195 or LEUCOE16_RS08520

41. 6-methyl-octanoyl-ACPmalonyl-[acyl-carrier-protein] C-acyltransferase (decarboxylating) (3OAS6M8), EC 2.3.1.41
   6-methyl-octanoyl-ACP + H+ + Malonyl-[acyl-carrier protein] -> 8-methyl-3-oxo-decanoyl-ACP + acyl carrier protein + CO2  (cytoplasm)
   Genes: (LEUCOE16_RS03240 or LEUCOE16_RS02875) and LEUCOE16_RS02850

42. 8-methyl-3-oxo-decanoyl-ACPNADP+ oxidoreductase (3OAR8M10), EC 1.1.1.100
   8-methyl-3-oxo-decanoyl-ACP + H+ + NADPH <-> 8-methyl-3-hydroxy-decanoyl-ACP + NADP+  (cytoplasm)
   Genes: LEUCOE16_RS02855 or LEUCOE16_RS00275

43. 8-methyl-3-hydroxy-decanoyl-ACP hydro-lyase (3HAD8M10), EC 4.2.1.59
   8-methyl-3-hydroxy-decanoyl-ACP -> 8-methyl-trans-dec-2-enoyl-ACP + H2O  (cytoplasm)

44. 8mtdec2eACP[c][e]:nad[c]P+ oxidoreductase (A-specific) (EAR8M10), EC 1.3.1.10
   8-methyl-trans-dec-2-enoyl-ACP + H+ + NADPH -> 8-methyl-decanoyl-ACP + NADP+  (cytoplasm)
   Genes: LEUCOE16_RS08520 or LEUCOE16_RS01195

45. 8-methyl-decanoyl-ACPmalonyl-[acyl-carrier-protein] C-acyltransferase (decarboxylating) (3OAS8M10), EC 2.3.1.41
   8-methyl-decanoyl-ACP + H+ + Malonyl-[acyl-carrier protein] -> 10-methyl-3-oxo-dodecanoyl-ACP + acyl carrier protein + CO2  (cytoplasm)
   Genes: LEUCOE16_RS02850 and (LEUCOE16_RS03240 or LEUCOE16_RS02875)

46. 10-methyl-3-oxo-dodecanoyl-ACPNADP+ oxidoreductase (3OAR10M12), EC 1.1.1.100
   10-methyl-3-oxo-dodecanoyl-ACP + H+ + NADPH <-> 10-methyl-3-hydroxy-dodecanoyl-ACP + NADP+  (cytoplasm)
   Genes: LEUCOE16_RS00275 or LEUCOE16_RS02855

47. 10-methyl-3-hydroxy-dodecanoyl-ACP hydro-lyase (3HAD10M12), EC 4.2.1.59
   10-methyl-3-hydroxy-dodecanoyl-ACP -> 10-methyl-trans-dodec-2-enoyl-ACP + H2O  (cytoplasm)

48. 10mtddec2eACP[c][e]:nad[c]P+ oxidoreductase (A-specific) (EAR10M12), EC 1.3.1.10
   10-methyl-trans-dodec-2-enoyl-ACP + H+ + NADPH -> 10-methyl-dodecanoyl-ACP + NADP+  (cytoplasm)
   Genes: LEUCOE16_RS08520 or LEUCOE16_RS01195

49. 10-methyl-dodecanoyl-ACPmalonyl-[acyl-carrier-protein] C-acyltransferase (decarboxylating) (3OAS10M12), EC 2.3.1.41
   10-methyl-dodecanoyl-ACP + H+ + Malonyl-[acyl-carrier protein] -> 12-methyl-3-oxo-tetra-decanoyl-ACP + acyl carrier protein + CO2  (cytoplasm)
   Genes: LEUCOE16_RS02850 and (LEUCOE16_RS03240 or LEUCOE16_RS02875)

50. 12-methyl-3-oxo-tetra-decanoyl-ACPNADP+ oxidoreductase (3OAR12M14), EC 1.1.1.100
   12-methyl-3-oxo-tetra-decanoyl-ACP + H+ + NADPH <-> 12-methyl-3-hydroxy-tetra-decanoyl-ACP + NADP+  (cytoplasm)
   Genes: LEUCOE16_RS00275 or LEUCOE16_RS02855

51. 12-methyl-3-hydroxy-tetra-decanoyl-ACP hydro-lyase (3HAD12M14), EC 4.2.1.59
   12-methyl-3-hydroxy-tetra-decanoyl-ACP -> 12-methyl-trans-tetra-dec-2-enoyl-ACP + H2O  (cytoplasm)

52. 12mtmrs2eACP[c][e]:nad[c]P+ oxidoreductase (A-specific) (EAR12M14), EC 1.3.1.10
   12-methyl-trans-tetra-dec-2-enoyl-ACP + H+ + NADPH -> 12-methyl-tetra-decanoyl-ACP + NADP+  (cytoplasm)
   Genes: LEUCOE16_RS01195 or LEUCOE16_RS08520

53. 12-methyl-tetra-decanoyl-ACPmalonyl-[acyl-carrier-protein] C-acyltransferase (decarboxylating) (3OAS12M14), EC 2.3.1.41
   12-methyl-tetra-decanoyl-ACP + H+ + Malonyl-[acyl-carrier protein] -> 14-methyl-3-oxo-hexa-decanoyl-ACP + acyl carrier protein + CO2  (cytoplasm)
   Genes: (LEUCOE16_RS03240 or LEUCOE16_RS02875) and LEUCOE16_RS02850

54. 14-methyl-3-oxo-hexa-decanoyl-ACPNADP+ oxidoreductase (3OAR14M16), EC 1.1.1.100
   14-methyl-3-oxo-hexa-decanoyl-ACP + H+ + NADPH <-> 14-methyl-3-hydroxy-hexa-decanoyl-ACP + NADP+  (cytoplasm)
   Genes: LEUCOE16_RS02855 or LEUCOE16_RS00275

55. 14-methyl-3-hydroxy-hexa-decanoyl-ACP hydro-lyase (3HAD14M16), EC 4.2.1.59
   14-methyl-3-hydroxy-hexa-decanoyl-ACP -> 14-methyl-trans-hexa-dec-2-enoyl-ACP + H2O  (cytoplasm)

56. 14mtpalm2eACP[c][e]:nad[c]P+ oxidoreductase (A-specific) (EAR14M16), EC 1.3.1.10
   14-methyl-trans-hexa-dec-2-enoyl-ACP + H+ + NADPH -> 14-methyl-hexa-decanoyl-ACP + NADP+  (cytoplasm)
   Genes: LEUCOE16_RS08520 or LEUCOE16_RS01195

57. 14-methyl-trans-hexa-dec-2-enoyl-ACPNAD+ oxidoreductase (A-specific) (EAR14M16x), EC 1.3.1.9
   14-methyl-trans-hexa-dec-2-enoyl-ACP + H+ + NADH -> 14-methyl-hexa-decanoyl-ACP + NAD+  (cytoplasm)
   Genes: LEUCOE16_RS08600

58. 12-methyl-trans-tetra-dec-2-enoyl-ACPNAD+ oxidoreductase (A-specific) (EAR12M14x), EC 1.3.1.9
   12-methyl-trans-tetra-dec-2-enoyl-ACP + H+ + NADH -> 12-methyl-tetra-decanoyl-ACP + NAD+  (cytoplasm)
   Genes: LEUCOE16_RS08600

59. 10-methyl-trans-dodec-2-enoyl-ACPNAD+ oxidoreductase (A-specific) (EAR10M12x), EC 1.3.1.9
   10-methyl-trans-dodec-2-enoyl-ACP + H+ + NADH -> 10-methyl-dodecanoyl-ACP + NAD+  (cytoplasm)
   Genes: LEUCOE16_RS08600

60. 8-methyl-trans-dec-2-enoyl-ACPNAD+ oxidoreductase (A-specific) (EAR8M10x), EC 1.3.1.9
   8-methyl-trans-dec-2-enoyl-ACP + H+ + NADH -> 8-methyl-decanoyl-ACP + NAD+  (cytoplasm)
   Genes: LEUCOE16_RS08600

61. 6-methyl-trans-oct-2-enoyl-ACPNAD+ oxidoreductase (A-specific) (EAR6M8x), EC 1.3.1.9
   6-methyl-trans-oct-2-enoyl-ACP + H+ + NADH -> 6-methyl-octanoyl-ACP + NAD+  (cytoplasm)
   Genes: LEUCOE16_RS08600

62. 4-methyl-trans-hex-2-enoyl-ACPNAD+ oxidoreductase (A-specific) (EAR4M6x), EC 1.3.1.9
   4-methyl-trans-hex-2-enoyl-ACP + H+ + NADH -> 4-methyl-hexanoyl-ACP + NAD+  (cytoplasm)
   Genes: LEUCOE16_RS08600

63. enoyl-[acyl-carrier-protein] reductase (NADH) (n-C10:0) (EAR100x), EC 1.3.1.9
   H+ + NADH + trans-Dec-2-enoyl-[acyl-carrier protein] -> Decanoyl-ACP (n-C10:0ACP) + NAD+  (cytoplasm)
   Genes: LEUCOE16_RS08600

64. 3-oxoacyl-[acyl-carrier-protein] synthase (n-C12:0) (3OAS120), EC 2.3.1.41
   Decanoyl-ACP (n-C10:0ACP) + H+ + Malonyl-[acyl-carrier protein] -> 3-Oxododecanoyl-[acyl-carrier protein] + acyl carrier protein + CO2  (cytoplasm)
   Genes: (LEUCOE16_RS02875 or LEUCOE16_RS03240) and LEUCOE16_RS02850

65. 3-oxoacyl-[acyl-carrier-protein] reductase (n-C12:0) (3OAR120), EC 1.1.1.100
   3-Oxododecanoyl-[acyl-carrier protein] + H+ + NADPH <-> (R)-3-Hydroxydodecanoyl-[acyl-carrier protein] + NADP+  (cytoplasm)
   Genes: LEUCOE16_RS00275 or LEUCOE16_RS02855

66. enoyl-[acyl-carrier-protein] reductase (NADPH) (n-C10:0) (EAR100y), EC 1.3.1.10
   H+ + NADPH + trans-Dec-2-enoyl-[acyl-carrier protein] -> Decanoyl-ACP (n-C10:0ACP) + NADP+  (cytoplasm)
   Genes: LEUCOE16_RS01195 or LEUCOE16_RS08520

67. 10mtundec2eACP[c][e]:nad[c]P+ oxidoreductase (A-specific) (EAR10M11), EC 1.3.1.10
   10-methyl-trans-undec-2-enoyl-ACP + H+ + NADPH -> 10-methyl-undecanoyl-ACP + NADP+  (cytoplasm)
   Genes: LEUCOE16_RS08520 or LEUCOE16_RS01195

68. 10-methyl-undecanoyl-ACPmalonyl-[acyl-carrier-protein] C-acyltransferase (decarboxylating) (3OAS10M11), EC 2.3.1.41
   10-methyl-undecanoyl-ACP + H+ + Malonyl-[acyl-carrier protein] -> 12-methyl-3-oxo-tridecanoyl-ACP + acyl carrier protein + CO2  (cytoplasm)
   Genes: LEUCOE16_RS02850 and (LEUCOE16_RS03240 or LEUCOE16_RS02875)

69. 12-methyl-3-oxo-tridecanoyl-ACPNADP+ oxidoreductase (3OAR12M13), EC 1.1.1.100
   12-methyl-3-oxo-tridecanoyl-ACP + H+ + NADPH <-> 12-methyl-3-hydroxy-tridecanoyl-ACP + NADP+  (cytoplasm)
   Genes: LEUCOE16_RS02855 or LEUCOE16_RS00275

70. 10-methyl-trans-undec-2-enoyl-ACPNAD+ oxidoreductase (A-specific) (EAR10M11x), EC 1.3.1.9
   10-methyl-trans-undec-2-enoyl-ACP + H+ + NADH -> 10-methyl-undecanoyl-ACP + NAD+  (cytoplasm)
   Genes: LEUCOE16_RS08600

71. enoyl-[acyl-carrier-protein] reductase (NADH) (n-C12:0) (EAR120x), EC 1.3.1.9
   H+ + NADH + trans-Dodec-2-enoyl-[acyl-carrier protein] -> Dodecanoyl-ACP (n-C12:0ACP) + NAD+  (cytoplasm)
   Genes: LEUCOE16_RS08600

72. 3-oxoacyl-[acyl-carrier-protein] synthase (n-C14:0) (3OAS140), EC 2.3.1.41
   Dodecanoyl-ACP (n-C12:0ACP) + H+ + Malonyl-[acyl-carrier protein] -> 3-Oxotetradecanoyl-[acyl-carrier protein] + acyl carrier protein + CO2  (cytoplasm)
   Genes: LEUCOE16_RS02850 and (LEUCOE16_RS03240 or LEUCOE16_RS02875)

73. 3-oxoacyl-[acyl-carrier-protein] reductase (n-C14:0) (3OAR140), EC 1.1.1.100
   3-Oxotetradecanoyl-[acyl-carrier protein] + H+ + NADPH <-> (R)-3-Hydroxytetradecanoyl-[acyl-carrier protein] + NADP+  (cytoplasm)
   Genes: LEUCOE16_RS02855 or LEUCOE16_RS00275

74. enoyl-[acyl-carrier-protein] reductase (NADPH) (n-C12:0) (EAR120y), EC 1.3.1.10
   H+ + NADPH + trans-Dodec-2-enoyl-[acyl-carrier protein] -> Dodecanoyl-ACP (n-C12:0ACP) + NADP+  (cytoplasm)
   Genes: LEUCOE16_RS08520 or LEUCOE16_RS01195

75. 12mttritec2eACP[c][e]:nad[c]P+ oxidoreductase (A-specific) (EAR12M13), EC 1.3.1.10
   12-methyl-trans-tridec-2-enoyl-ACP + H+ + NADPH -> 12-methyl-tridecanoyl-ACP + NADP+  (cytoplasm)
   Genes: LEUCOE16_RS01195 or LEUCOE16_RS08520

76. 12-methyl-tridecanoyl-ACPmalonyl-[acyl-carrier-protein] C-acyltransferase (decarboxylating) (3OAS12M13), EC 2.3.1.41
   12-methyl-tridecanoyl-ACP + H+ + Malonyl-[acyl-carrier protein] -> 14-methyl-3-oxo-pentadecanoyl-ACP + acyl carrier protein + CO2  (cytoplasm)
   Genes: LEUCOE16_RS02850 and (LEUCOE16_RS03240 or LEUCOE16_RS02875)

77. 14-methyl-3-oxo-pentadecanoyl-ACPNADP+ oxidoreductase (3OAR14M15), EC 1.1.1.100
   14-methyl-3-oxo-pentadecanoyl-ACP + H+ + NADPH <-> 14-methyl-3-hydroxy-pentadecanoyl-ACP + NADP+  (cytoplasm)
   Genes: LEUCOE16_RS02855 or LEUCOE16_RS00275

78. 12-methyl-trans-tridec-2-enoyl-ACPNAD+ oxidoreductase (A-specific) (EAR12M13x), EC 1.3.1.9
   12-methyl-trans-tridec-2-enoyl-ACP + H+ + NADH -> 12-methyl-tridecanoyl-ACP + NAD+  (cytoplasm)
   Genes: LEUCOE16_RS08600

79. enoyl-[acyl-carrier-protein] reductase (NADH) (n-C14:0) (EAR140x), EC 1.3.1.9
   H+ + NADH + trans-Tetradec-2-enoyl-[acyl-carrier protein] -> Myristoyl-ACP (n-C14:0ACP) + NAD+  (cytoplasm)
   Genes: LEUCOE16_RS08600

80. 3-oxoacyl-[acyl-carrier-protein] synthase (n-C16:0) (3OAS160), EC 2.3.1.41
   H+ + Malonyl-[acyl-carrier protein] + Myristoyl-ACP (n-C14:0ACP) -> 3-Oxohexadecanoyl-[acyl-carrier protein] + acyl carrier protein + CO2  (cytoplasm)
   Genes: (LEUCOE16_RS02875 or LEUCOE16_RS03240) and LEUCOE16_RS02850

81. 3-oxoacyl-[acyl-carrier-protein] reductase (n-C16:0) (3OAR160), EC 1.1.1.100
   3-Oxohexadecanoyl-[acyl-carrier protein] + H+ + NADPH <-> R-3-hydroxypalmitoyl-[acyl-carrier protein] + NADP+  (cytoplasm)
   Genes: LEUCOE16_RS02855 or LEUCOE16_RS00275

82. enoyl-[acyl-carrier-protein] reductase (NADPH) (n-C14:0) (EAR140y), EC 1.3.1.10
   H+ + NADPH + trans-Tetradec-2-enoyl-[acyl-carrier protein] -> Myristoyl-ACP (n-C14:0ACP) + NADP+  (cytoplasm)
   Genes: LEUCOE16_RS01195 or LEUCOE16_RS08520

83. 14mtpentdec2eACP[c][e]:nad[c]P+ oxidoreductase (A-specific) (EAR14M15), EC 1.3.1.10
   14-methyl-trans-pentadec-2-enoyl-ACP + H+ + NADPH -> 14-methyl-pentadecanoyl-ACP + NADP+  (cytoplasm)
   Genes: LEUCOE16_RS08520 or LEUCOE16_RS01195

84. 14-methyl-trans-pentadec-2-enoyl-ACPNAD+ oxidoreductase (A-specific) (EAR14M15x), EC 1.3.1.9
   14-methyl-trans-pentadec-2-enoyl-ACP + H+ + NADH -> 14-methyl-pentadecanoyl-ACP + NAD+  (cytoplasm)
   Genes: LEUCOE16_RS08600

85. enoyl-[acyl-carrier-protein] reductase (NADH) (n-C16:0) (EAR160x), EC 1.3.1.9
   H+ + NADH + trans-Hexadec-2-enoyl-[acyl-carrier protein] -> NAD+ + Palmitoyl-ACP (n-C16:0ACP)  (cytoplasm)
   Genes: LEUCOE16_RS08600

86. 3-oxoacyl-[acyl-carrier-protein] synthase (n-C18:0) (3OAS180), EC 2.3.1.41
   H+ + Malonyl-[acyl-carrier protein] + Palmitoyl-ACP (n-C16:0ACP) -> 3-Oxooctadecanoyl-[acyl-carrier protein] + acyl carrier protein + CO2  (cytoplasm)
   Genes: (LEUCOE16_RS03240 or LEUCOE16_RS02875) and LEUCOE16_RS02850

87. 3-oxoacyl-[acyl-carrier-protein] reductase (n-C18:0) (3OAR180), EC 1.1.1.100
   3-Oxooctadecanoyl-[acyl-carrier protein] + H+ + NADPH <-> (R)-3-Hydroxyoctadecanoyl-[acyl-carrier protein] + NADP+  (cytoplasm)
   Genes: LEUCOE16_RS02855 or LEUCOE16_RS00275

88. enoyl-[acyl-carrier-protein] reductase (NADPH) (n-C16:0) (EAR160y), EC 1.3.1.10
   H+ + NADPH + trans-Hexadec-2-enoyl-[acyl-carrier protein] -> NADP+ + Palmitoyl-ACP (n-C16:0ACP)  (cytoplasm)
   Genes: LEUCOE16_RS01195 or LEUCOE16_RS08520

89. enoyl-[acyl-carrier-protein] reductase (NADH) (n-C18:0) (EAR180x), EC 1.3.1.9
   H+ + NADH + trans-octadec-2-enoyl-[acyl-carrier protein] -> NAD+ + Octadecanoyl-ACP (n-C18:0ACP)  (cytoplasm)
   Genes: LEUCOE16_RS08600

90. enoyl-[acyl-carrier-protein] reductase (NADPH) (n-C18:0) (EAR180y), EC 1.3.1.10
   H+ + NADPH + trans-octadec-2-enoyl-[acyl-carrier protein] -> NADP+ + Octadecanoyl-ACP (n-C18:0ACP)  (cytoplasm)
   Genes: LEUCOE16_RS08520 or LEUCOE16_RS01195

91. enoyl-[acyl-carrier-protein] reductase (NADH) (n-C4:0) (EAR40x), EC 1.3.1.9
   But-2-enoyl-[acyl-carrier protein] + H+ + NADH -> Butyryl-ACP (n-C4:0ACP) + NAD+  (cytoplasm)
   Genes: LEUCOE16_RS08600

92. 3-oxoacyl-[acyl-carrier-protein] synthase (n-C6:0) (3OAS60), EC 2.3.1.41
   Butyryl-ACP (n-C4:0ACP) + H+ + Malonyl-[acyl-carrier protein] -> 3-Oxohexanoyl-[acyl-carrier protein] + acyl carrier protein + CO2  (cytoplasm)
   Genes: (LEUCOE16_RS03240 or LEUCOE16_RS02875) and LEUCOE16_RS02850

93. 3-oxoacyl-[acyl-carrier-protein] reductase (n-C6:0) (3OAR60), EC 1.1.1.100
   3-Oxohexanoyl-[acyl-carrier protein] + H+ + NADPH <-> (R)-3-Hydroxyhexanoyl-[acyl-carrier protein] + NADP+  (cytoplasm)
   Genes: LEUCOE16_RS02855 or LEUCOE16_RS00275

94. enoyl-[acyl-carrier-protein] reductase (NADPH) (n-C4:0) (EAR40y), EC 1.3.1.10
   But-2-enoyl-[acyl-carrier protein] + H+ + NADPH -> Butyryl-ACP (n-C4:0ACP) + NADP+  (cytoplasm)
   Genes: LEUCOE16_RS08520 or LEUCOE16_RS01195

95. 4mtpent2eACP[c][e]:nad[c]P+ oxidoreductase (A-specific) (EAR4M5), EC 1.3.1.10
   4-methyl-trans-pent-2-enoyl-ACP + H+ + NADPH -> 4-methyl-pentanoyl-ACP + NADP+  (cytoplasm)
   Genes: LEUCOE16_RS08520 or LEUCOE16_RS01195

96. 4-methyl-pentanoyl-ACPmalonyl-[acyl-carrier-protein] C-acyltransferase (decarboxylating) (3OAS4M5), EC 2.3.1.41
   4-methyl-pentanoyl-ACP + H+ + Malonyl-[acyl-carrier protein] -> 6-methyl-3-oxo-heptanoyl-ACP + acyl carrier protein + CO2  (cytoplasm)
   Genes: LEUCOE16_RS02850 and (LEUCOE16_RS02875 or LEUCOE16_RS03240)

97. 6-methyl-3-oxo-heptanoyl-ACPNADP+ oxidoreductase (3OAR6M7), EC 1.1.1.100
   6-methyl-3-oxo-heptanoyl-ACP + H+ + NADPH <-> 6-methyl-3-hydroxy-heptanoyl-ACP + NADP+  (cytoplasm)
   Genes: LEUCOE16_RS02855 or LEUCOE16_RS00275

98. 4-methyl-trans-pent-2-enoyl-ACPNAD+ oxidoreductase (A-specific) (EAR4M5x), EC 1.3.1.9
   4-methyl-trans-pent-2-enoyl-ACP + H+ + NADH -> 4-methyl-pentanoyl-ACP + NAD+  (cytoplasm)
   Genes: LEUCOE16_RS08600

99. enoyl-[acyl-carrier-protein] reductase (NADH) (n-C6:0) (EAR60x), EC 1.3.1.9
   H+ + NADH + trans-Hex-2-enoyl-[acyl-carrier protein] -> Hexanoyl-ACP (n-C6:0ACP) + NAD+  (cytoplasm)
   Genes: LEUCOE16_RS08600

100. 3-oxoacyl-[acyl-carrier-protein] synthase (n-C8:0) (3OAS80), EC 2.3.1.41
   H+ + Hexanoyl-ACP (n-C6:0ACP) + Malonyl-[acyl-carrier protein] -> 3-Oxooctanoyl-[acyl-carrier protein] + acyl carrier protein + CO2  (cytoplasm)
   Genes: (LEUCOE16_RS02875 or LEUCOE16_RS03240) and LEUCOE16_RS02850

101. 3-oxoacyl-[acyl-carrier-protein] reductase (n-C8:0) (3OAR80), EC 1.1.1.100
   3-Oxooctanoyl-[acyl-carrier protein] + H+ + NADPH <-> (R)-3-Hydroxyoctanoyl-[acyl-carrier protein] + NADP+  (cytoplasm)
   Genes: LEUCOE16_RS00275 or LEUCOE16_RS02855

102. enoyl-[acyl-carrier-protein] reductase (NADPH) (n-C6:0) (EAR60y), EC 1.3.1.10
   H+ + NADPH + trans-Hex-2-enoyl-[acyl-carrier protein] -> Hexanoyl-ACP (n-C6:0ACP) + NADP+  (cytoplasm)
   Genes: LEUCOE16_RS08520 or LEUCOE16_RS01195

103. 6mthept2eACP[c][e]:nad[c]P+ oxidoreductase (A-specific) (EAR6M7), EC 1.3.1.10
   6-methyl-trans-hept-2-enoyl-ACP + H+ + NADPH -> 6-methyl-heptanoyl-ACP + NADP+  (cytoplasm)
   Genes: LEUCOE16_RS08520 or LEUCOE16_RS01195

104. 6-methyl-heptanoyl-ACPmalonyl-[acyl-carrier-protein] C-acyltransferase (decarboxylating) (3OAS6M7), EC 2.3.1.41
   6-methyl-heptanoyl-ACP + H+ + Malonyl-[acyl-carrier protein] -> 8-methyl-3-oxo-nonanoyl-ACP + acyl carrier protein + CO2  (cytoplasm)
   Genes: LEUCOE16_RS02850 and (LEUCOE16_RS02875 or LEUCOE16_RS03240)

105. 8-methyl-3-oxo-nonanoyl-ACPNADP+ oxidoreductase (3OAR8M9), EC 1.1.1.100
   8-methyl-3-oxo-nonanoyl-ACP + H+ + NADPH <-> 8-methyl-3-hydroxy-nonanoyl-ACP + NADP+  (cytoplasm)
   Genes: LEUCOE16_RS02855 or LEUCOE16_RS00275

106. 6-methyl-trans-hept-2-enoyl-ACPNAD+ oxidoreductase (A-specific) (EAR6M7x), EC 1.3.1.9
   6-methyl-trans-hept-2-enoyl-ACP + H+ + NADH -> 6-methyl-heptanoyl-ACP + NAD+  (cytoplasm)
   Genes: LEUCOE16_RS08600

107. enoyl-[acyl-carrier-protein] reductase (NADH) (n-C8:0) (EAR80x), EC 1.3.1.9
   H+ + NADH + trans-Oct-2-enoyl-[acyl-carrier protein] -> NAD+ + Octanoyl-ACP (n-C8:0ACP)  (cytoplasm)
   Genes: LEUCOE16_RS08600

108. 3-oxoacyl-[acyl-carrier-protein] synthase (n-C10:0) (3OAS100), EC 2.3.1.41
   H+ + Malonyl-[acyl-carrier protein] + Octanoyl-ACP (n-C8:0ACP) -> 3-Oxodecanoyl-[acyl-carrier protein] + acyl carrier protein + CO2  (cytoplasm)
   Genes: (LEUCOE16_RS03240 or LEUCOE16_RS02875) and LEUCOE16_RS02850

109. 3-oxoacyl-[acyl-carrier-protein] reductase (n-C10:0) (3OAR100), EC 1.1.1.100
   3-Oxodecanoyl-[acyl-carrier protein] + H+ + NADPH <-> (R)-3-Hydroxydecanoyl-[acyl-carrier protein] + NADP+  (cytoplasm)
   Genes: LEUCOE16_RS02855 or LEUCOE16_RS00275

110. enoyl-[acyl-carrier-protein] reductase (NADPH) (n-C8:0) (EAR80y), EC 1.3.1.10
   H+ + NADPH + trans-Oct-2-enoyl-[acyl-carrier protein] -> NADP+ + Octanoyl-ACP (n-C8:0ACP)  (cytoplasm)
   Genes: LEUCOE16_RS01195 or LEUCOE16_RS08520

111. 8mtnon2eACP[c][e]:nad[c]P+ oxidoreductase (A-specific) (EAR8M9), EC 1.3.1.10
   8-methyl-trans-non-2-enoyl-ACP + H+ + NADPH -> 8-methyl-nonanoyl-ACP + NADP+  (cytoplasm)
   Genes: LEUCOE16_RS01195 or LEUCOE16_RS08520

112. 8-methyl-nonanoyl-ACPmalonyl-[acyl-carrier-protein] C-acyltransferase (decarboxylating) (3OAS8M9), EC 2.3.1.41
   8-methyl-nonanoyl-ACP + H+ + Malonyl-[acyl-carrier protein] -> 10-methyl-3-oxo-undecanoyl-ACP + acyl carrier protein + CO2  (cytoplasm)
   Genes: (LEUCOE16_RS02875 or LEUCOE16_RS03240) and LEUCOE16_RS02850

113. 10-methyl-3-oxo-undecanoyl-ACPNADP+ oxidoreductase (3OAR10M11), EC 1.1.1.100
   10-methyl-3-oxo-undecanoyl-ACP + H+ + NADPH <-> 10-methyl-3-hydroxy-undecanoyl-ACP + NADP+  (cytoplasm)
   Genes: LEUCOE16_RS02855 or LEUCOE16_RS00275

114. 8-methyl-trans-non-2-enoyl-ACPNAD+ oxidoreductase (A-specific) (EAR8M9x), EC 1.3.1.9
   8-methyl-trans-non-2-enoyl-ACP + H+ + NADH -> 8-methyl-nonanoyl-ACP + NAD+  (cytoplasm)
   Genes: LEUCOE16_RS08600

115. beta-ketoacyl-ACP synthase (KAS14), EC 2.3.1.41
   Acetyl-ACP + H+ + Malonyl-[acyl-carrier protein] -> acyl carrier protein + Acetoacetyl-ACP + CO2  (cytoplasm)
   Genes: (LEUCOE16_RS02875 or LEUCOE16_RS03240) and LEUCOE16_RS02850

116. 3-oxoacyl-[acyl-carrier-protein] reductase (n-C4:0) (3OAR40), EC 1.1.1.100
   Acetoacetyl-ACP + H+ + NADPH <-> (3R)-3-Hydroxyacyl-[acyl-carrier protein] + NADP+  (cytoplasm)
   Genes: LEUCOE16_RS02855 or LEUCOE16_RS00275

117. Fatty acid biosynthesis (n-C18:0) (C180SN)
   Acetoacetyl-ACP + 23 H+ + 7 Malonyl-[acyl-carrier protein] + 16 NADPH -> 7 acyl carrier protein + 7 CO2 + 8 H2O + 16 NADP+ + Octadecanoyl-ACP (n-C18:0ACP)  (cytoplasm)